A KEGG organism pathway
Organism: Alterisphingorhabdus coralli (Prokaryotes > Bacteria > Alphaproteobacteria > Alterisphingorhabdus)
Projected from a reference pathway through KEGG orthologs, so not all of it need apply to this organism.
Only part of this genome's gene assignments is listed here.

Reactions:
* Malonyl-CoA + Acyl-carrier protein => Malonyl-[acyl-carrier protein]. Malonyl-CoA + Acyl-carrier protein <=> CoA + Malonyl-[acyl-carrier protein] (R01626, EC 2.3.1.39). Catalysed by [acyl-carrier-protein] S-malonyltransferase: fabD (RB602_07600).
* Apo-[acyl-carrier protein] => Acyl-carrier protein. CoA + Apo-[acyl-carrier protein] <=> Adenosine 3',5'-bisphosphate + Acyl-carrier protein (R01625, EC 2.7.8.7). Catalysed by holo-[acyl-carrier protein] synthase: acpS (RB602_04585).

This pathway is Mycolic acid biosynthesis - Alterisphingorhabdus coralli.
KEGG pathway acoa00074
Class: Metabolism > Lipid metabolism

Mycolic acids are alpha-alkyl, beta-hydroxy long-chain fatty acids, which are essential components of the cell walls of mycobacteria and related bacteria such as Nocardia and Rhodococcus. The structures of mycolic acids are composed of a meromycolic chain and an alpha-branch. Functional groups and carbon chain lengths vary depending on the genus, species and strain levels of bacteria. Corynebacteria also synthesize mycolic acids, called corynomycolic acids, which are shorter and less modified than mycobacterial mycolic acids. In mycobacteria, the biosynthetic pathway starts with de novo synthesis and elongation of fatty acids by FAS I and FAS II, respectively. FAS II products undergo further elongation, desaturation and modification to produce meromycolic acids, while carboxylation of very-long-chain acyl-CoA further elongated by FAS I yields carboxyacyl-CoA (alpha-branch). Mycolic beta-ketoester formed by condensation of the activated meromycolic chain and the carboxylated acyl chain, upon reduction, leads to the mature mycolate, TMM (trehalose monomycolate). Mycolyltransferase (Ag85) then catalyzes the transfer of a mycolate from TMM to the cell wall arabinogalactan and to other TMMs to form mAGP and TDM (trehalose dimycolate), respectively.
